Carbohydrate metabolism > sucrose metabolism > triose-phosphate translocation
Schrenkiella parvula, MapMan bin assignment (PLAZA 5.0)

Identifier: 3.1.1
Parent bin: Carbohydrate metabolism > sucrose metabolism
Child terms with annotated genes: Carbohydrate metabolism > sucrose metabolism > triose-phosphate translocation > triose phosphate:phosphate translocator (1)

Carbohydrate metabolism > sucrose metabolism > triose-phosphate translocation > triose phosphate:phosphate translocator (1):
Sp2g10970
